L-valine degradation in Pantherophis guttatus

Class: Amino-acid degradation. Proteins placed by automatic annotation (unreviewed entries).

Member: 3-hydroxyisobutyrate dehydrogenase (EC 1.1.1.31). Genes: HIBADH (A0A6P9AHY1)
  3-hydroxy-2-methylpropanoate + NAD(+) = 2-methyl-3-oxopropanoate + NADH + H(+) [RHEA:17681]
Member: 3-hydroxyisobutyryl-CoA hydrolase (EC 3.1.2.4). Genes: HIBCH (A0A6P9CLM5)
  3-hydroxy-2-methylpropanoyl-CoA + H2O = 3-hydroxy-2-methylpropanoate + CoA + H(+) [RHEA:20888]
